Organism: Setaria italica
Source: MapMan bin assignment (PLAZA 5.0)

Genes assigned to this bin (1):
- Seita.5G404700

MapMan bin: Chromatin organisation > histone chaperone activities > HIRA histone chaperone complex > component UBN
Identifier: 12.2.3.2
Parent bin: Chromatin organisation > histone chaperone activities > HIRA histone chaperone complex
